Protein biosynthesis > ribosome biogenesis > large ribosomal subunit (LSU) > LSU processome > 60S ribosomal subunit cytoplasmic maturation > maturation factor (GDP1)
Chara braunii, MapMan bin assignment (PLAZA 5.0)

Identifier: 17.1.2.2.3.7
Parent bin: Protein biosynthesis > ribosome biogenesis > large ribosomal subunit (LSU) > LSU processome > 60S ribosomal subunit cytoplasmic maturation

Genes assigned to this bin (1):
- CBR_g35011
